Pathway: Propanoate metabolism - Streptomyces longhuiensis
KEGG pathway slon00640
Organism: Streptomyces longhuiensis (Prokaryotes > Bacteria > Actinomycetota > Streptomyces)
Derived from the reference map by orthology, which does not show that the pathway is active here.
Class: Metabolism > Carbohydrate metabolism

Propanoyl-CoA metabolism, propanoyl-CoA => succinyl-CoA (module M00741, complete in this genome):
(1) Propanoyl-CoA => (S)-Methylmalonyl-CoA. ATP + Propanoyl-CoA + HCO3- <=> ADP + Orthophosphate + (S)-Methylmalonyl-CoA (R01859, EC 6.4.1.3). Catalysed by acetyl-CoA/propionyl-CoA/long-chain acyl-CoA carboxylase, biotin carboxylase, biotin carboxyl carrier protein: LGI35_05120, LGI35_27560; propionyl-CoA/long-chain acyl-CoA carboxylase carboxyl transferase subunit: LGI35_05105, LGI35_27580; acyl-CoA carboxylase epsilon subunit: LGI35_27575.
(2) (S)-Methylmalonyl-CoA <=> (R)-Methylmalonyl-CoA. (R)-Methylmalonyl-CoA <=> (S)-Methylmalonyl-CoA (R02765, EC 5.1.99.1). Catalysed by methylmalonyl-CoA/ethylmalonyl-CoA epimerase: mce (LGI35_29600).
(3) (R)-Methylmalonyl-CoA <=> Succinyl-CoA (R00833, EC 5.4.99.2). Catalysed by methylmalonyl-CoA mutase: scpA (LGI35_38755), LGI35_38760; methylmalonyl-CoA mutase, N-terminal domain: LGI35_05100, LGI35_27340.

Further reactions:
- Propenoyl-CoA <=> 3-Hydroxypropionyl-CoA. 3-Hydroxypropionyl-CoA <=> Propenoyl-CoA + H2O (R03045, EC 4.2.1.17). Catalysed by enoyl-CoA hydratase: LGI35_29910; 3-hydroxyacyl-CoA dehydrogenase / enoyl-CoA hydratase / 3-hydroxybutyryl-CoA epimerase: LGI35_35340.
- 3-Oxopropanoate => Acetyl-CoA. 3-Oxopropanoate + CoA + NAD+ <=> Acetyl-CoA + CO2 + NADH + H+ (R00705, EC 1.2.1.18, 1.2.1.27). Catalysed by malonate-semialdehyde dehydrogenase (acetylating) / methylmalonate-semialdehyde dehydrogenase: mmsA (LGI35_17620).
- 3-Oxopropanoate => Acetyl-CoA. 3-Oxopropanoate + CoA + NADP+ <=> Acetyl-CoA + CO2 + NADPH + H+ (R00706, EC 1.2.1.18). Catalysed by malonate-semialdehyde dehydrogenase (acetylating) / methylmalonate-semialdehyde dehydrogenase: mmsA.
- (Z)-But-2-ene-1,2,3-tricarboxylate <=> (2S,3R)-3-Hydroxybutane-1,2,3-tricarboxylate. (2S,3R)-3-Hydroxybutane-1,2,3-tricarboxylate <=> (Z)-But-2-ene-1,2,3-tricarboxylate + H2O (R04425, EC 4.2.1.99). Catalysed by aconitate hydratase A / 2-methylisocitrate dehydratase: acnA (LGI35_32750).
- Propanoyl-CoA <=> Propionyladenylate. Propionyladenylate + CoA <=> AMP + Propanoyl-CoA (R00926, EC 6.2.1.1). Catalysed by acetyl-CoA synthetase: acs (LGI35_24640), LGI35_33800.
- Propionyladenylate <=> Propanoate. ATP + Propanoate <=> Diphosphate + Propionyladenylate (R01354, EC 6.2.1.1). Catalysed by acetyl-CoA synthetase: acs, LGI35_33800.
- Propanoate <=> Propanoyl-CoA. ATP + Propanoate + CoA <=> ADP + Orthophosphate + Propanoyl-CoA (R00920, EC 6.2.1.13). Catalysed by acetate---CoA ligase (ADP-forming): LGI35_20960, LGI35_35030.
- Propanoyl phosphate <=> Propanoyl-CoA. Propanoyl-CoA + Orthophosphate <=> Propanoyl phosphate + CoA (R00921, EC 2.3.1.8). Catalysed by phosphate acetyltransferase: pta (LGI35_29720).
- Thiamin diphosphate + 2-Oxobutanoate => 2-(alpha-Hydroxypropyl)thiamine diphosphate. 2-Oxobutanoate + Thiamin diphosphate <=> 2-(alpha-Hydroxypropyl)thiamine diphosphate + CO2 (R10996, EC 1.2.4.4). Catalysed by 2-oxoisovalerate dehydrogenase E1 component subunit alpha: pdhA (LGI35_23495), pdhA (LGI35_23565); 2-oxoisovalerate dehydrogenase E1 component subunit beta: LGI35_23500, LGI35_23570.
- 2-(alpha-Hydroxypropyl)thiamine diphosphate + Enzyme N6-(lipoyl)lysine <=> Enzyme N6-(S-propyldihydrolipoyl)lysine + Thiamin diphosphate (R10997, EC 1.2.4.4). Catalysed by 2-oxoisovalerate dehydrogenase E1 component subunit alpha: pdhA; 2-oxoisovalerate dehydrogenase E1 component subunit beta: LGI35_23500, LGI35_23570.
- Enzyme N6-(S-propyldihydrolipoyl)lysine => Enzyme N6-(dihydrolipoyl)lysine + Propanoyl-CoA. Propanoyl-CoA + Enzyme N6-(dihydrolipoyl)lysine <=> CoA + Enzyme N6-(S-propyldihydrolipoyl)lysine (R10998, EC 2.3.1.168). Catalysed by 2-oxoisovalerate dehydrogenase E2 component (dihydrolipoyl transacylase): LGI35_23505, LGI35_23575.
- Enzyme N6-(dihydrolipoyl)lysine => Enzyme N6-(lipoyl)lysine. Enzyme N6-(dihydrolipoyl)lysine + NAD+ <=> Enzyme N6-(lipoyl)lysine + NADH + H+ (R07618, EC 1.8.1.4). Catalysed by dihydrolipoyl dehydrogenase: lpdA (LGI35_07065), lpdA (LGI35_14800).
- Propanoate <=> Propanoyl phosphate. ATP + Propanoate <=> ADP + Propanoyl phosphate (R01353, EC 2.7.2.1). Catalysed by acetate kinase: LGI35_00845, LGI35_29715.
- beta-Alanine <=> 3-Oxopropanoate. beta-Alanine + 2-Oxoglutarate <=> 3-Oxopropanoate + L-Glutamate (R00908, EC 2.6.1.19). Catalysed by 4-aminobutyrate aminotransferase: LGI35_34240, LGI35_37455; 4-aminobutyrate aminotransferase / (S)-3-amino-2-methylpropionate transaminase / 5-aminovalerate transaminase: gabT (LGI35_31020).
- Acetyl-CoA => Malonyl-CoA. ATP + Acetyl-CoA + HCO3- <=> ADP + Orthophosphate + Malonyl-CoA (R00742, EC 6.4.1.2). Catalysed by acetyl-CoA/propionyl-CoA/long-chain acyl-CoA carboxylase, biotin carboxylase, biotin carboxyl carrier protein: LGI35_05120, LGI35_27560.
- (S)-Methylmalonate semialdehyde => Propanoyl-CoA. (S)-Methylmalonate semialdehyde + CoA + NAD+ <=> Propanoyl-CoA + CO2 + NADH + H+ (R00935, EC 1.2.1.27). Catalysed by malonate-semialdehyde dehydrogenase (acetylating) / methylmalonate-semialdehyde dehydrogenase: mmsA.
- Succinate <=> Succinyl-CoA. ATP + Succinate + CoA <=> ADP + Orthophosphate + Succinyl-CoA (R00405, EC 6.2.1.5). Catalysed by succinyl-CoA synthetase alpha subunit: sucD (LGI35_26950), sucD (LGI35_34910); succinyl-CoA synthetase beta subunit: sucC (LGI35_26945), sucC (LGI35_34905).

Compounds on the reference map, across all species:
Acetyl-CoA; Oxaloacetate; Succinate; Thiamin diphosphate; Malonyl-CoA; Succinyl-CoA; beta-Alanine; Propanoyl-CoA; 2-Oxobutanoate; Glycerone phosphate; Propanoate; (S)-Lactate; 3-Oxopropanoate; (S)-Lactaldehyde; Propanal; Acrylic acid; Methylglyoxal; Propane-1,2-diol; (S)-Methylmalonyl-CoA; Propynoate; Lactoyl-CoA; Propenoyl-CoA; 3-Hydroxypropanoate; (R)-Methylmalonyl-CoA; Methylmalonate; 2-Methylcitrate; beta-Alanyl-CoA; Propanoyl phosphate; (Z)-But-2-ene-1,2,3-tricarboxylate; (2S,3R)-3-Hydroxybutane-1,2,3-tricarboxylate; Hydroxyacetone; 3-Hydroxypropionyl-CoA; Propane-1-ol; Propionyladenylate; 2-Hydroxybutanoic acid; 3-Oxopropionyl-CoA; (S)-Methylmalonate semialdehyde; Enzyme N6-(lipoyl)lysine; Enzyme N6-(dihydrolipoyl)lysine; 2-(alpha-Hydroxypropyl)thiamine diphosphate; Enzyme N6-(S-propyldihydrolipoyl)lysine; 2-Methyl-trans-aconitate

Modules complete in this genome:
- Propanoyl-CoA metabolism, propanoyl-CoA => succinyl-CoA (M00741)

Related pathways:
- Glycolysis / Gluconeogenesis; Citrate cycle (TCA cycle); Glycine, serine and threonine metabolism; Cysteine and methionine metabolism; Valine, leucine and isoleucine degradation; beta-Alanine metabolism; Pyruvate metabolism; C5-Branched dibasic acid metabolism; Pantothenate and CoA biosynthesis
